Nitrogen metabolism in unclassified Clostridiales 2 (metagenomic species pangenome msp_1189)
Subsystem of Gut microbiome atlas model msp_1189, a genome-scale metabolic model of unclassified Clostridiales 2 (metagenomic species pangenome msp_1189). It holds 5 reactions.
The model file names no subsystems; reactions are grouped by the subsystem or pathway that their identifiers have in BiGG, VMH, KEGG or MetaCyc, so a group may be only a fragment of its pathway.

reaction | equation | compartment | EC | gene rule | PMID
rxn00109: Ammonia:(acceptor) oxidoreductase | NADH + 2 H+ + Hydroxylamine → H2O + NAD + NH3 | cytosol | 1.7.1.10, 1.7.99.1 | - | -
rxn01016: ATP:carbamate phosphotransferase | ADP + Carbamoylphosphate → ATP + H+ + Carbamate | cytosol | 2.7.2.2 | - | -
rxn14250: ethylnitronate:oxygen 2-oxidoreductase (nitrite-forming) | O2 + FMNH2 + Ethylnitronate → H2O + FMN + Acetaldehyde + Nitrite | cytosol | 1.13.12.16 | - | -
rxn00567: Ferrocytochrome-c:oxygen oxidoreductase | 2 H+ + Nitrite + Cytochrome c2+ → H2O + Cytochrome c3+ + NO | cytosol | 1.7.2.1 | - | -
rxn03978: ammonia:ferricytochrome-c oxidoreductase | 2 H2O + NH3 + 6 Cytochrome c3+ → 8 H+ + Nitrite + 6 Cytochrome c2+ | cytosol | 1.7.2.2 | - | -